Pathway: Teichoic acid biosynthesis - Myroides odoratus
KEGG pathway moa00552
Organism: Myroides odoratus (Prokaryotes > Bacteria > Bacteroidota > Myroides)
Genes are placed on KEGG's reference pathway by orthology. The organism may not use every step.
Class: Metabolism > Glycan biosynthesis and metabolism

## Reactions
  di-trans,poly-cis-Undecaprenyl diphosphate => di-trans,poly-cis-Undecaprenyl phosphate. di-trans,poly-cis-Undecaprenyl diphosphate + H2O <=> di-trans,poly-cis-Undecaprenyl phosphate + Orthophosphate (R05627, EC 3.6.1.27). Catalysed by undecaprenyl-diphosphatase: I6I89_14245; undecaprenyl-diphosphatase: I6I89_00030.
